MapMan bin: Cell division > cytokinesis > cell-plate formation > protein kinase (alpha-AURORA/AUR)
Species: Zea mays
Database: MapMan bin assignment (MapMan store resource 537)
Identifier: 13.4.2.1
Parent bin: Cell division > cytokinesis > cell-plate formation

Genes assigned to this bin (1):
- LOC100191291 (putative aurora-related protein kinase family protein)
